Organism: Tetrapyrgos nigripes. Proteins placed by automatic annotation (unreviewed entries).

Sub-pathway: L-leucine from 3-methyl-2-oxobutanoate
Step 2 of 4: 3-isopropylmalate dehydratase (EC 4.2.1.33). Genes: D9758_001238 (A0A8H5GRX3), D9758_004218 (A0A8H5LVT8)
  (2R,3S)-3-isopropylmalate = (2S)-2-isopropylmalate [RHEA:32287]
Step 3 of 4: 3-isopropylmalate dehydrogenase (EC 1.1.1.85). Genes: D9758_004825 (A0A8H5LIX6)
  (2R,3S)-3-isopropylmalate + NAD(+) = 4-methyl-2-oxopentanoate + CO2 + NADH [RHEA:32271]

Pathway: L-leucine biosynthesis (amino-acid biosynthesis) in Tetrapyrgos nigripes.
